480035.4 (emmamglass/ProbioticsAndWomensHealth): Xylene degradation
Organism: Nocardia wallacei
5 reactions and 9 genes.
The model file names no subsystems; reactions are grouped by the subsystem or pathway that their identifiers have in BiGG, VMH, KEGG or MetaCyc, so a group may be only a fragment of its pathway.
The model names genes by KEGG entries, such as reu:Reut_B5807. These are probably homologs, not this organism's own genes.

1. 4-Methylcatechol:oxygen 2,3-oxidoreductase(decyclizing) (rxn03607_c), EC 1.13.11.2
   4-Methylcatechol + O2 → 2-Hydroxy-5-methyl-cis,cis-muconic semialdehyde + H+  (cytosol)
   Genes: reu:Reut_B5807

2. 2-Hydroxy-5-methyl-cis,cis-muconic-semialdehyde formylhydrolase (rxn04096_c), EC 3.7.1.9
   H2O + 2-Hydroxy-5-methyl-cis,cis-muconic semialdehyde → 2-Hydroxy-cis-hex-2,4-dienoate + Formate + H+  (cytosol)
   Genes: paga:PAGA_a1999 or mid:MIP_01280 or pat:Patl_0074 or gag:Glaag_0079 or fsy:FsymDg_2032 or pmes:FX988_02538

3. 3-Methylcatechol:oxygen 2,3-oxidoreductase(decyclizing) (rxn02861_c), EC 1.13.11.2
   3-Methylcatechol + O2 → 2-Hydroxy-6-oxo-hept-2,4-dienoate + H+  (cytosol)
   Genes: reu:Reut_B5807

4. 2-Hydroxy-5-Methyl-Cis,Cis-Muconate 2-Oxo-5-Methyl-Cis-Muconate Isomerase (rxn03690_c), EC 5.3.2.-
   2-Hydroxy-5-methyl-cis,cis-muconate ⇌ 2-Oxo-5-methyl-cis-muconate  (cytosol)
   Genes: lic:LIC_11585

5. 2-Oxo-5-methyl-cis-muconate carboxy-lyase (rxn03675_c), EC 4.1.1.77
   2-Oxo-5-methyl-cis-muconate + H+ → 2-Hydroxy-cis-hex-2,4-dienoate + CO2  (cytosol)
   Genes: pdx:Psed_2523

Genes: reu:Reut_B5807, lic:LIC_11585, paga:PAGA_a1999, mid:MIP_01280, pat:Patl_0074, gag:Glaag_0079, fsy:FsymDg_2032, pmes:FX988_02538, pdx:Psed_2523